A KEGG organism pathway
Organism: Halobacteroides halobius (Prokaryotes > Bacteria > Clostridia > Halobacteroides)
Projected from a reference pathway through KEGG orthologs, so not all of it need apply to this organism.
Only part of this genome's gene assignments is listed here.

## Reaction sequence 1
Step 1: Pyruvate => (S)-2-Acetolactate. (S)-2-Acetolactate + CO2 <=> 2 Pyruvate (R00226, EC 2.2.1.6). Catalysed by acetolactate synthase I/II/III large subunit: Halha_0243; acetolactate synthase I/III small subunit: Halha_0244.
Step 2: (S)-2-Acetolactate <=> 3-Hydroxy-3-methyl-2-oxobutanoic acid (R05071, EC 1.1.1.86). Catalysed by ketol-acid reductoisomerase: Halha_0245.
Step 3: 3-Hydroxy-3-methyl-2-oxobutanoic acid <=> (R)-2,3-Dihydroxy-3-methylbutanoate. (R)-2,3-Dihydroxy-3-methylbutanoate + NADP+ <=> 3-Hydroxy-3-methyl-2-oxobutanoic acid + NADPH + H+ (R04440, EC 1.1.1.86). Catalysed by ketol-acid reductoisomerase: Halha_0245.
* Alternative to steps 2-3: (S)-2-Acetolactate => (R)-2,3-Dihydroxy-3-methylbutanoate. (R)-2,3-Dihydroxy-3-methylbutanoate + NADP+ <=> (S)-2-Acetolactate + NADPH + H+ (R04439, EC 1.1.1.86). Catalysed by ketol-acid reductoisomerase: Halha_0245.
Step 4: (R)-2,3-Dihydroxy-3-methylbutanoate => 3-Methyl-2-oxobutanoic acid. (R)-2,3-Dihydroxy-3-methylbutanoate <=> 3-Methyl-2-oxobutanoic acid + H2O (R04441, EC 4.2.1.9). Catalysed by dihydroxy-acid dehydratase: Halha_0228, Halha_2522, Halha_2523.
Step 5: 3-Methyl-2-oxobutanoic acid => L-Valine. L-Valine + 2-Oxoglutarate <=> 3-Methyl-2-oxobutanoic acid + L-Glutamate (R01214, EC 2.6.1.42). Catalysed by branched-chain amino acid aminotransferase: Halha_1587.
Step 6: New starting compound: 2-Oxobutanoate => (S)-2-Aceto-2-hydroxybutanoate. Pyruvate + 2-Oxobutanoate <=> (S)-2-Aceto-2-hydroxybutanoate + CO2 (R08648, EC 2.2.1.6). Catalysed by acetolactate synthase I/II/III large subunit: Halha_0243; acetolactate synthase I/III small subunit: Halha_0244.
Step 7: (S)-2-Aceto-2-hydroxybutanoate <=> (R)-3-Hydroxy-3-methyl-2-oxopentanoate (R05069, EC 1.1.1.86). Catalysed by ketol-acid reductoisomerase: Halha_0245.
Step 8: (R)-3-Hydroxy-3-methyl-2-oxopentanoate <=> (R)-2,3-Dihydroxy-3-methylpentanoate. (R)-2,3-Dihydroxy-3-methylpentanoate + NADP+ <=> (R)-3-Hydroxy-3-methyl-2-oxopentanoate + NADPH + H+ (R05068, EC 1.1.1.86). Catalysed by ketol-acid reductoisomerase: Halha_0245.
Step 9: (R)-2,3-Dihydroxy-3-methylpentanoate => (S)-3-Methyl-2-oxopentanoic acid. (R)-2,3-Dihydroxy-3-methylpentanoate <=> (S)-3-Methyl-2-oxopentanoic acid + H2O (R05070, EC 4.2.1.9). Catalysed by dihydroxy-acid dehydratase: Halha_0228, Halha_2522, Halha_2523.
Step 10: (S)-3-Methyl-2-oxopentanoic acid => L-Isoleucine. L-Isoleucine + 2-Oxoglutarate <=> (S)-3-Methyl-2-oxopentanoic acid + L-Glutamate (R02199, EC 2.6.1.42). Catalysed by branched-chain amino acid aminotransferase: Halha_1587.

## Reaction sequence 2
Step 1: 3-Methyl-2-oxobutanoic acid + Acetyl-CoA => alpha-Isopropylmalate. alpha-Isopropylmalate + CoA <=> Acetyl-CoA + 3-Methyl-2-oxobutanoic acid + H2O (R01213, EC 2.3.3.13). Catalysed by 2-isopropylmalate synthase: Halha_0246, Halha_0250.
Step 2: alpha-Isopropylmalate <=> (2R,3S)-3-Isopropylmalate. alpha-Isopropylmalate <=> 2-Isopropylmaleate + H2O (R03968, EC 4.2.1.33). Catalysed by 3-isopropylmalate/(R)-2-methylmalate dehydratase large subunit: Halha_0247; 3-isopropylmalate/(R)-2-methylmalate dehydratase small subunit: Halha_0248. Then: (2R,3S)-3-Isopropylmalate <=> 2-Isopropylmaleate + H2O (R04001, EC 4.2.1.33). Catalysed by 3-isopropylmalate/(R)-2-methylmalate dehydratase large subunit: Halha_0247; 3-isopropylmalate/(R)-2-methylmalate dehydratase small subunit: Halha_0248.
Step 3: (2R,3S)-3-Isopropylmalate => 4-Methyl-2-oxopentanoate. (2R,3S)-3-Isopropylmalate + NAD+ <=> (2S)-2-Isopropyl-3-oxosuccinate + NADH + H+ (R04426, EC 1.1.1.85). Catalysed by 3-isopropylmalate dehydrogenase: Halha_0249. Then: 4-Methyl-2-oxopentanoate + CO2 <=> (2S)-2-Isopropyl-3-oxosuccinate (R01652). Non-enzymatic.

## Reaction sequence 3 (genes listed for only part of it)
Step 1: Pyruvate => (R)-2-Methylmalate. Reaction R07399.
Step 2: (R)-2-Methylmalate => 2-Methylmaleate. (R)-2-Methylmalate <=> 2-Methylmaleate + H2O (R03896, EC 4.2.1.35). Catalysed by 3-isopropylmalate/(R)-2-methylmalate dehydratase large subunit: Halha_0247; 3-isopropylmalate/(R)-2-methylmalate dehydratase small subunit: Halha_0248.
Step 3: 2-Methylmaleate => D-erythro-3-Methylmalate. 2-Methylmaleate + H2O <=> D-erythro-3-Methylmalate (R03898, EC 4.2.1.35). Catalysed by 3-isopropylmalate/(R)-2-methylmalate dehydratase large subunit: Halha_0247; 3-isopropylmalate/(R)-2-methylmalate dehydratase small subunit: Halha_0248.
Step 4: D-erythro-3-Methylmalate => 2-Oxobutanoate. 2-Oxobutanoate + CO2 + NADH + H+ <=> D-erythro-3-Methylmalate + NAD+ (R00994, EC 1.1.1.85). Catalysed by 3-isopropylmalate dehydrogenase: Halha_0249.

## Further reactions
* L-Threonine => 2-Oxobutanoate. L-Threonine <=> 2-Oxobutanoate + Ammonia (R00996, EC 4.3.1.19). Catalysed by threonine dehydratase: Halha_2488.
* L-Leucine <=> 4-Methyl-2-oxopentanoate. L-Leucine + 2-Oxoglutarate <=> 4-Methyl-2-oxopentanoate + L-Glutamate (R01090, EC 2.6.1.42). Catalysed by branched-chain amino acid aminotransferase: Halha_1587.

This pathway is Valine, leucine and isoleucine biosynthesis - Halobacteroides halobius.
KEGG pathway hhl00290
Class: Metabolism > Amino acid metabolism

## Modules complete in this genome
* Valine/isoleucine biosynthesis, pyruvate => valine / 2-oxobutanoate => isoleucine (M00019)
* Isoleucine biosynthesis, threonine => 2-oxobutanoate => isoleucine (M00570)
* Leucine biosynthesis, 2-oxoisovalerate => 2-oxoisocaproate (M00432)
